Organism: Prosthecobacter vanneervenii. Proteins placed by automatic annotation (unreviewed entries).

Sub-pathway: AMP from IMP
Step 1 of 2: adenylosuccinate synthase (EC 6.3.4.4). Genes: purA (HNQ65_002631, A0A7W8DKB5)
  IMP + L-aspartate + GTP = N(6)-(1,2-dicarboxyethyl)-AMP + GDP + phosphate + 2 H(+) [RHEA:15753]
Step 2 of 2: adenylosuccinate lyase (EC 4.3.2.2). Genes: HNQ65_001090 (A0A7W7Y8D7)
  N(6)-(1,2-dicarboxyethyl)-AMP = fumarate + AMP [RHEA:16853]
  (2S)-2-[5-amino-1-(5-phospho-beta-D-ribosyl)imidazole-4-carboxamido]succinate = 5-amino-1-(5-phospho-beta-D-ribosyl)imidazole-4-carboxamide + fumarate [RHEA:23920]

Pathway: AMP biosynthesis via de novo pathway (purine metabolism) in Prosthecobacter vanneervenii.
